A KEGG organism pathway
Organism: Thiomicrolovo subterrani (Prokaryotes > Bacteria > Campylobacterota > Thiomicrolovo)
Genes are placed on KEGG's reference pathway by orthology. The organism may not use every step.
Only part of this genome's gene assignments is listed here.

## Reaction sequence 1 (genes listed for only part of it)
(1) L-Glutamate => N-Acetyl-L-glutamate. Reaction R00259.
(2) N-Acetyl-L-glutamate => N-Acetyl-L-glutamate 5-phosphate. ATP + N-Acetyl-L-glutamate <=> ADP + N-Acetyl-L-glutamate 5-phosphate (R02649, EC 2.7.2.8). Catalysed by acetylglutamate kinase: argB (WCX49_07380).
(3) N-Acetyl-L-glutamate 5-phosphate => N-Acetyl-L-glutamate 5-semialdehyde. N-Acetyl-L-glutamate 5-semialdehyde + Orthophosphate + NADP+ <=> N-Acetyl-L-glutamate 5-phosphate + NADPH + H+ (R03443, EC 1.2.1.38). Catalysed by N-acetyl-gamma-glutamyl-phosphate reductase: argC (WCX49_10860).
(4) N-Acetyl-L-glutamate 5-semialdehyde => N-Acetylornithine. N-Acetylornithine + 2-Oxoglutarate <=> N-Acetyl-L-glutamate 5-semialdehyde + L-Glutamate (R02283, EC 2.6.1.11). Catalysed by acetylornithine/N-succinyldiaminopimelate aminotransferase: WCX49_03775.
(5) N-Acetylornithine => L-Ornithine. Reaction R00669 or R02282.

## Reaction sequence 2 (genes listed for only part of it)
(1) Ammonia => L-Glutamine. ATP + L-Glutamate + Ammonia <=> ADP + Orthophosphate + L-Glutamine (R00253, EC 6.3.1.2). Catalysed by glutamine synthetase: glnA (WCX49_02195).
(2) L-Glutamine => Carbamoyl phosphate. 2 ATP + L-Glutamine + HCO3- + H2O <=> 2 ADP + Orthophosphate + L-Glutamate + Carbamoyl phosphate (R00575, EC 6.3.5.5). Catalysed by carbamoyl-phosphate synthase large subunit: carB (WCX49_09710); carbamoyl-phosphate synthase small subunit: carA (WCX49_00930).
(3) Carbamoyl phosphate => L-Citrulline. Carbamoyl phosphate + L-Ornithine <=> Orthophosphate + L-Citrulline (R01398, EC 2.1.3.3). Catalysed by ornithine carbamoyltransferase: argF (WCX49_03205).
(4) L-Citrulline => N-(L-Arginino)succinate. Reaction R01954.
(5) N-(L-Arginino)succinate => L-Arginine. N-(L-Arginino)succinate <=> Fumarate + L-Arginine (R01086, EC 4.3.2.1). Catalysed by argininosuccinate lyase: argH (WCX49_04750).
(6) L-Arginine => CO2 + Ammonia. Reaction R13308.

## Further reactions
L-Glutamate <=> Ammonia. L-Glutamate + NAD+ + H2O <=> 2-Oxoglutarate + Ammonia + NADH + H+ (R00243, EC 1.4.1.2). Catalysed by glutamate dehydrogenase: WCX49_12675.
L-Glutamine => Ammonia. L-Glutamine + H2O <=> L-Glutamate + Ammonia (R00256, EC 3.5.1.2, 6.3.5.5). Catalysed by carbamoyl-phosphate synthase large subunit: carB; carbamoyl-phosphate synthase small subunit: carA; phosphoribosylformylglycinamidine synthase subunit PurQ / glutaminase: purQ (WCX49_08690).
Urea-1-carboxylate => CO2. Urea-1-carboxylate + H2O <=> 2 CO2 + 2 Ammonia (R00005, EC 3.5.1.54). Catalysed by allophanate hydrolase: atzF (WCX49_06095).

This pathway is Arginine biosynthesis - Thiomicrolovo subterrani.
KEGG pathway tsub00220
Class: Metabolism > Amino acid metabolism

## Modules complete in this genome
Ornithine biosynthesis, glutamate => ornithine (M00028)
